Steroid biosynthesis in unclassified Butyricimonas (metagenomic species pangenome msp_0191)
Subsystem of Gut microbiome atlas model msp_0191, a genome-scale metabolic model of unclassified Butyricimonas (metagenomic species pangenome msp_0191). It holds 3 reactions.
The model file names no subsystems; reactions are grouped by the subsystem or pathway that their identifiers have in BiGG, VMH, KEGG or MetaCyc, so a group may be only a fragment of its pathway.

1. S-Adenosyl-L-methionine:zymosterol C-methyltransferase (rxn03063), EC 2.1.1.41
   S-Adenosyl-L-methionine + Zymosterol → S-Adenosyl-homocysteine + H+ + Fecosterol  (cytosol)

2. S-adenosyl-L-methionine:24-methylenelophenol C-methyltransferase (rxn04028), EC 2.1.1.143
   S-Adenosyl-L-methionine + 24-Methylene lophenol → S-Adenosyl-homocysteine + H+ + 24-Ethylidene lophenol  (cytosol)

3. rxn07312, EC 2.1.1.41
   S-Adenosyl-L-methionine + Cycloartenol → S-Adenosyl-homocysteine + H+ + 24-Methylenecycloartanol  (cytosol)